Organism: Kineococcus xinjiangensis. Proteins placed by automatic annotation (unreviewed entries).

Sub-pathway: phenylpyruvate from prephenate
Step 1 of 1: prephenate dehydratase (EC 4.2.1.51). Genes: pheA (CLV92_111103, A0A2S6IG68)
  prephenate + H(+) = 3-phenylpyruvate + CO2 + H2O [RHEA:21648]

Pathway: L-phenylalanine biosynthesis (amino-acid biosynthesis) in Kineococcus xinjiangensis.
